One subsystem of AGORA2 Bacteroides fragilis BOB25, a genome-scale metabolic model of Bacteroides fragilis BOB25, version 2.01: 114 reactions and 17 genes.

1. 1-tetradecanoyl-sn-glycerol 3-phosphate O-acyltransferase (n-C12:0), EC 2.3.1.51
   1-acyl-sn-glycerol 3-phosphate(2-) + Dodecanoyl-ACP (n-C12:0ACP) -> acyl carrier protein + 1,2-didodecanoyl-sn-glycerol 3-phosphate  (cytosol)
   Genes: Bacteroides_fragilis_BOB25__.RAST.CDS.3481 or Bacteroides_fragilis_BOB25__.RAST.CDS.2909

2. 2-methylbutanoyl-CoA[acyl-carrier-protein] transferase, EC 2.3.1.180
   2-methylbutanoyl-CoA(4-) + acyl carrier protein <-> 2-methylbutanoyl-ACP,2-methylbutyryl-ACP + CoA  (cytosol)
   Genes: Bacteroides_fragilis_BOB25__.RAST.CDS.2122

3. 14-methyl-hexa-decanoyl-ACP[acyl-carrier-protein] transferase, EC 2.3.1.180
   14-methyl-hexa-decanoyl-ACP + CoA <-> acyl carrier protein + fa12coa,Anteiso-C17:0 CoA Anteisoheptadecanoyl-CoA  (cytosol)
   Genes: Bacteroides_fragilis_BOB25__.RAST.CDS.2122

4. 12-methyl-tetra-decanoyl-ACP[acyl-carrier-protein] transferase, EC 2.3.1.180
   12-methyl-tetra-decanoyl-ACP + CoA <-> acyl carrier protein + fa4coa,Anteiso-C15:0 CoA Anteisopentadecanoyl-CoA  (cytosol)
   Genes: Bacteroides_fragilis_BOB25__.RAST.CDS.2122

5. 2-methylpropionyl-CoA[acyl-carrier-protein] transferase, EC 2.3.1.180
   acyl carrier protein + isobutyryl-CoA(4-) <-> 2-methylpropionyl-ACP,isobutyryl-ACP + CoA  (cytosol)
   Genes: Bacteroides_fragilis_BOB25__.RAST.CDS.2122

6. 14-methyl-pentadecanoyl-ACP[acyl-carrier-protein] transferase, EC 2.3.1.180
   14-methyl-pentadecanoyl-ACP + CoA <-> acyl carrier protein + fa6coa,Iso-C16:0 CoA Isohexadecanoyl-CoA  (cytosol)
   Genes: Bacteroides_fragilis_BOB25__.RAST.CDS.2122

7. 15-methyl-hexa-decanoyl-ACP[acyl-carrier-protein] transferase, EC 2.3.1.180
   15-methyl-hexa-decanoyl-ACP + CoA <-> acyl carrier protein + fa11coa, Iso-C17:0 CoA Isoheptadecanoyl-CoA  (cytosol)
   Genes: Bacteroides_fragilis_BOB25__.RAST.CDS.2122

8. 13-methyl-tetra-decanoyl-ACP[acyl-carrier-protein] transferase, EC 2.3.1.180
   13-methyl-tetra-decanoyl-ACP + CoA <-> acyl carrier protein + fa3coa,Iso-C15:0 CoA Isopentadecanoyl-CoA  (cytosol)
   Genes: Bacteroides_fragilis_BOB25__.RAST.CDS.2122

9. 12-methyl-tridecanoyl-ACP[acyl-carrier-protein] transferase, EC 2.3.1.180
   12-methyl-tridecanoyl-ACP + CoA <-> acyl carrier protein + fa1coa,Iso-C14:0 CoA Isotetradecanoyl-CoA  (cytosol)
   Genes: Bacteroides_fragilis_BOB25__.RAST.CDS.2122

10. 3-methylbutanoyl-CoA[acyl-carrier-protein] transferase, EC 2.3.1.180
   acyl carrier protein + Isovaleryl-CoA <-> 3-methylbutanoyl-ACP,isovaleryl-ACP + CoA  (cytosol)
   Genes: Bacteroides_fragilis_BOB25__.RAST.CDS.2122

11. hexadecanoyl-ACP[acyl-carrier-protein] transferase, EC 2.3.1.180
   CoA + Palmitoyl-ACP (n-C16:0ACP) <-> acyl carrier protein + Palmitoyl-CoA (n-C16:0CoA)  (cytosol)
   Genes: Bacteroides_fragilis_BOB25__.RAST.CDS.2122

12. stearyl-ACP[acyl-carrier-protein] transferase, EC 2.3.1.180
   CoA + Octadecanoyl-ACP (n-C18:0ACP) <-> acyl carrier protein + Stearoyl-CoA (n-C18:0CoA)  (cytosol)
   Genes: Bacteroides_fragilis_BOB25__.RAST.CDS.2122

13. tetradecanoyl-ACP[acyl-carrier-protein] transferase, EC 2.3.1.180
   CoA + Myristoyl-ACP (n-C14:0ACP) <-> acyl carrier protein + Tetradecanoyl-CoA (n-C14:0CoA)  (cytosol)
   Genes: Bacteroides_fragilis_BOB25__.RAST.CDS.2122

14. myristoyl-1-acylglycerol-3-phosphate O-acyltransferase, EC 2.3.1.51
   1-tetradecanoyl-sn-glycerol 3-phosphate + Tetradecanoyl-CoA (n-C14:0CoA) -> CoA + 1,2-ditetradecanoyl-sn-glycerol 3-phosphate  (cytosol)
   Genes: Bacteroides_fragilis_BOB25__.RAST.CDS.2909 or Bacteroides_fragilis_BOB25__.RAST.CDS.3481

15. CDP-diacylglycerol synthetase (n-C14:0), EC 2.7.7.41
   CTP + H+ + 1,2-ditetradecanoyl-sn-glycerol 3-phosphate -> CDP-1,2-ditetradecanoylglycerol + Diphosphate  (cytosol)
   Genes: Bacteroides_fragilis_BOB25__.RAST.CDS.3482 or Bacteroides_fragilis_BOB25__.RAST.CDS.695

16. Phosphatidylglycerol synthase (n-C14:0), EC 2.7.8.5
   CDP-1,2-ditetradecanoylglycerol + Glycerol 3-phosphate -> CMP + H+ + Phosphatidylglycerophosphate (ditetradecanoyl, n-C14:0)  (cytosol)
   Genes: Bacteroides_fragilis_BOB25__.RAST.CDS.3483

17. Phosphatidylserine syntase (n-C14:0), EC 2.7.8.8
   CDP-1,2-ditetradecanoylglycerol + L-serine -> CMP + H+ + phosphatidylserine (ditetradecanoyl, n-C14:0)  (cytosol)
   Genes: Bacteroides_fragilis_BOB25__.RAST.CDS.613

18. Phosphatidylserine decarboxylase (n-C14:0), EC 4.1.1.65
   H+ + phosphatidylserine (ditetradecanoyl, n-C14:0) -> CO2 + phosphatidylethanolamine (ditetradecanoyl, n-C14:0)  (cytosol)
   Genes: Bacteroides_fragilis_BOB25__.RAST.CDS.614

19. stearoyl-1-acylglycerol-3-phosphate O-acyltransferase, EC 2.3.1.51
   1-octadecanoyl-sn-glycerol 3-phosphate + Stearoyl-CoA (n-C18:0CoA) -> CoA + 1,2-dioctadecanoyl-sn-glycerol 3-phosphate  (cytosol)
   Genes: Bacteroides_fragilis_BOB25__.RAST.CDS.2909 or Bacteroides_fragilis_BOB25__.RAST.CDS.3481

20. CDP-diacylglycerol synthetase (n-C18:0), EC 2.7.7.41
   CTP + H+ + 1,2-dioctadecanoyl-sn-glycerol 3-phosphate -> CDP-1,2-dioctadecanoylglycerol + Diphosphate  (cytosol)
   Genes: Bacteroides_fragilis_BOB25__.RAST.CDS.695 or Bacteroides_fragilis_BOB25__.RAST.CDS.3482

21. Phosphatidylglycerol synthase (n-C18:0), EC 2.7.8.5
   CDP-1,2-dioctadecanoylglycerol + Glycerol 3-phosphate -> CMP + H+ + Phosphatidylglycerophosphate (dioctadecanoyl, n-C18:0)  (cytosol)
   Genes: Bacteroides_fragilis_BOB25__.RAST.CDS.3483

22. phosphatidylglycerol phosphate phosphatase (n-C18:0), EC 3.1.3.27
   H2O + Phosphatidylglycerophosphate (dioctadecanoyl, n-C18:0) -> Phosphatidylglycerol (dioctadecanoyl, n-C18:0) + phosphate  (cytosol)

23. stearoyl-cardiolipin synthase, EC 2.7.8.-
   2 Phosphatidylglycerol (dioctadecanoyl, n-C18:0) <-> cardiolipin (tetraoctadecanoyl, n-C18:0) + Glycerol  (cytosol)
   Genes: Bacteroides_fragilis_BOB25__.RAST.CDS.669 or Bacteroides_fragilis_BOB25__.RAST.CDS.3624

24. myristoyl-cardiolipin synthase, EC 2.7.8.-
   2 Phosphatidylglycerol (ditetradecanoyl, n-C14:0) <-> cardiolipin (tetratetradecanoyl, n-C14:0) + Glycerol  (cytosol)
   Genes: Bacteroides_fragilis_BOB25__.RAST.CDS.669 or Bacteroides_fragilis_BOB25__.RAST.CDS.3624

25. palmitoyl-cardiolipin synthase, EC 2.7.8.-
   2 Phosphatidylglycerol (dihexadecanoyl, n-C16:0) <-> cardiolipin (tetrahexadecanoyl, n-C16:0) + Glycerol  (cytosol)
   Genes: Bacteroides_fragilis_BOB25__.RAST.CDS.669 or Bacteroides_fragilis_BOB25__.RAST.CDS.3624

26. anteisopentadecanoyl-cardiolipin synthase, EC 2.7.8.-
   2 Phosphatidylglycerol (12-methyl-tetradecanoyl, anteiso-C15) <-> cardiolipin (12-methyl-tetradecanoyl, anteiso-C15) + Glycerol  (cytosol)
   Genes: Bacteroides_fragilis_BOB25__.RAST.CDS.669 or Bacteroides_fragilis_BOB25__.RAST.CDS.3624

27. anteisoheptadecanoyl-cardiolipin synthase, EC 2.7.8.-
   2 Phosphatidylglycerol (14-methyl-hexadecanoyl, anteiso-C17) <-> cardiolipin (14-methyl-hexadecanoyl, anteiso-C17) + Glycerol  (cytosol)
   Genes: Bacteroides_fragilis_BOB25__.RAST.CDS.3624 or Bacteroides_fragilis_BOB25__.RAST.CDS.669

28. isotetradecanoyl-cardiolipin synthase, EC 2.7.8.-
   2 Phosphatidylglycerol (12-methyltridecanoyl, iso-C14) <-> cardiolipin (12-methyl-tridecanoyl, iso-C14) + Glycerol  (cytosol)
   Genes: Bacteroides_fragilis_BOB25__.RAST.CDS.669 or Bacteroides_fragilis_BOB25__.RAST.CDS.3624

29. isopentadecanoyl-cardiolipin synthase, EC 2.7.8.-
   2 Phosphatidylglycerol (13-methyltetradecanoyl, iso-C15) <-> cardiolipin (13-methyl-tetradecanoyl, iso-C15) + Glycerol  (cytosol)
   Genes: Bacteroides_fragilis_BOB25__.RAST.CDS.669 or Bacteroides_fragilis_BOB25__.RAST.CDS.3624

30. isohexadecanoyl-cardiolipin synthase, EC 2.7.8.-
   2 Phosphatidylglycerol (14-methylpentadecanoyl, iso-C16) <-> cardiolipin (14-methyl-pentadecanoyl, iso-C16) + Glycerol  (cytosol)
   Genes: Bacteroides_fragilis_BOB25__.RAST.CDS.3624 or Bacteroides_fragilis_BOB25__.RAST.CDS.669

31. isoheptadecanoyl-cardiolipin synthase, EC 2.7.8.-
   2 Phosphatidylglycerol (15-methyl-hexadecanoyl, iso-C17) <-> cardiolipin (15-methyl-hexadecanoyl, iso-C17) + Glycerol  (cytosol)
   Genes: Bacteroides_fragilis_BOB25__.RAST.CDS.3624 or Bacteroides_fragilis_BOB25__.RAST.CDS.669

32. Phosphatidylserine syntase (n-C18:0), EC 2.7.8.8
   CDP-1,2-dioctadecanoylglycerol + L-serine -> CMP + H+ + phosphatidylserine (dioctadecanoyl, n-C18:0)  (cytosol)
   Genes: Bacteroides_fragilis_BOB25__.RAST.CDS.613

33. Phosphatidylserine decarboxylase (n-C18:0), EC 4.1.1.65
   H+ + phosphatidylserine (dioctadecanoyl, n-C18:0) -> CO2 + phosphatidylethanolamine (dioctadecanoyl, n-C18:0)  (cytosol)
   Genes: Bacteroides_fragilis_BOB25__.RAST.CDS.614

34. palmitoyl-1-acylglycerol-3-phosphate O-acyltransferase, EC 2.3.1.51
   1-hexadecanoyl-sn-glycerol 3-phosphate + Palmitoyl-CoA (n-C16:0CoA) -> CoA + 1,2-dihexadecanoyl-sn-glycerol 3-phosphate  (cytosol)
   Genes: Bacteroides_fragilis_BOB25__.RAST.CDS.2909 or Bacteroides_fragilis_BOB25__.RAST.CDS.3481

35. CDP-diacylglycerol synthetase (n-C16:0), EC 2.7.7.41
   CTP + H+ + 1,2-dihexadecanoyl-sn-glycerol 3-phosphate -> CDP-1,2-dihexadecanoylglycerol + Diphosphate  (cytosol)
   Genes: Bacteroides_fragilis_BOB25__.RAST.CDS.3482 or Bacteroides_fragilis_BOB25__.RAST.CDS.695

36. Phosphatidylglycerol synthase (n-C16:0), EC 2.7.8.5
   CDP-1,2-dihexadecanoylglycerol + Glycerol 3-phosphate -> CMP + H+ + Phosphatidylglycerophosphate (dihexadecanoyl, n-C16:0)  (cytosol)
   Genes: Bacteroides_fragilis_BOB25__.RAST.CDS.3483

37. Phosphatidylserine syntase (n-C16:0), EC 2.7.8.8
   CDP-1,2-dihexadecanoylglycerol + L-serine -> CMP + H+ + phosphatidylserine (dihexadecanoyl, n-C16:0)  (cytosol)
   Genes: Bacteroides_fragilis_BOB25__.RAST.CDS.613

38. Phosphatidylserine decarboxylase (n-C16:0), EC 4.1.1.65
   H+ + phosphatidylserine (dihexadecanoyl, n-C16:0) -> CO2 + phosphatidylethanolamine (dihexadecanoyl, n-C16:0)  (cytosol)
   Genes: Bacteroides_fragilis_BOB25__.RAST.CDS.614

39. isotetradecanoyl-1-acylglycerol-3-phosphate O-acyltransferase, EC 2.3.1.51
   1-isotetradecanoyl-sn-glycerol 3-phosphate (12-methyl-tridecanoyl, iso-C14) + fa1coa,Iso-C14:0 CoA Isotetradecanoyl-CoA -> CoA + H+ + 1,2-diisotetradecanoyl-sn-glycerol 3-phosphate (12-methyl-tridecanoyl, iso-C14)  (cytosol)
   Genes: Bacteroides_fragilis_BOB25__.RAST.CDS.2909 or Bacteroides_fragilis_BOB25__.RAST.CDS.3481

40. isotetradecanoyl-phosphatidate cytidylyltransferase, EC 2.7.7.41
   CTP + H+ + 1,2-diisotetradecanoyl-sn-glycerol 3-phosphate (12-methyl-tridecanoyl, iso-C14) -> CDP-1,2-diisotetradecanoylglycerol (12-methyl-tridecanoyl, iso-C14) + Diphosphate  (cytosol)
   Genes: Bacteroides_fragilis_BOB25__.RAST.CDS.3482 or Bacteroides_fragilis_BOB25__.RAST.CDS.695

41. isotetradecanoyl-CDPdiacylglycerolsn-glycerol-3-phosphate 3-phosphatidyltransferase, EC 2.7.8.5
   CDP-1,2-diisotetradecanoylglycerol (12-methyl-tridecanoyl, iso-C14) + Glycerol 3-phosphate -> CMP + H+ + Phosphatidylglycerophosphate (12-methyltridecanoyl, iso-C14)  (cytosol)
   Genes: Bacteroides_fragilis_BOB25__.RAST.CDS.3483

42. isotetradecanoyl-CDPdiacylglycerol-serine O-phosphatidyltransferase, EC 2.7.8.8
   CDP-1,2-diisotetradecanoylglycerol (12-methyl-tridecanoyl, iso-C14) + L-serine -> CMP + H+ + Phosphatidylserine (12-methyl-tridecanoyl, iso-C14)  (cytosol)
   Genes: Bacteroides_fragilis_BOB25__.RAST.CDS.613

43. isotetradecanoyl-phosphatidylserine decarboxylase, EC 4.1.1.65
   H+ + Phosphatidylserine (12-methyl-tridecanoyl, iso-C14) -> CO2 + Phosphatidylethanolamine (12-methyl-tridecanoyl, iso-C14)  (cytosol)
   Genes: Bacteroides_fragilis_BOB25__.RAST.CDS.614

44. isopentadecanoyl-1-acylglycerol-3-phosphate O-acyltransferase, EC 2.3.1.51
   1-isopentadecanoyl-sn-glycerol 3-phosphate (13-methyl-tetradecanoyl, iso-C15) + fa3coa,Iso-C15:0 CoA Isopentadecanoyl-CoA -> CoA + H+ + 1,2-diisopentadecanoyl-sn-glycerol 3-phosphate (13-methyl-tetradecanoyl, iso-C15)  (cytosol)
   Genes: Bacteroides_fragilis_BOB25__.RAST.CDS.3481 or Bacteroides_fragilis_BOB25__.RAST.CDS.2909

45. isopentadecanoyl-phosphatidate cytidylyltransferase, EC 2.7.7.41
   CTP + H+ + 1,2-diisopentadecanoyl-sn-glycerol 3-phosphate (13-methyl-tetradecanoyl, iso-C15) -> CDP-1,2-diisopentadecanoylglycerol (13-methyl-tetradecanoyl, iso-C15) + Diphosphate  (cytosol)
   Genes: Bacteroides_fragilis_BOB25__.RAST.CDS.695 or Bacteroides_fragilis_BOB25__.RAST.CDS.3482

46. isopentadecanoyl-CDPdiacylglycerolsn-glycerol-3-phosphate 3-phosphatidyltransferase, EC 2.7.8.5
   CDP-1,2-diisopentadecanoylglycerol (13-methyl-tetradecanoyl, iso-C15) + Glycerol 3-phosphate -> CMP + H+ + Phosphatidylglycerophosphate (13-methyltetradecanoyl, iso-C15)  (cytosol)
   Genes: Bacteroides_fragilis_BOB25__.RAST.CDS.3483

47. isopentadecanoyl-CDPdiacylglycerol-serine O-phosphatidyltransferase, EC 2.7.8.8
   CDP-1,2-diisopentadecanoylglycerol (13-methyl-tetradecanoyl, iso-C15) + L-serine -> CMP + H+ + Phosphatidylserine (13-methyl-tetradecanoyl, iso-C15)  (cytosol)
   Genes: Bacteroides_fragilis_BOB25__.RAST.CDS.613

48. isopentadecanoyl-phosphatidylserine decarboxylase, EC 4.1.1.65
   H+ + Phosphatidylserine (13-methyl-tetradecanoyl, iso-C15) -> CO2 + Phosphatidylethanolamine (13-methyl-tetradecanoyl, iso-C15)  (cytosol)
   Genes: Bacteroides_fragilis_BOB25__.RAST.CDS.614

49. isoheptadecanoyl-1-acylglycerol-3-phosphate O-acyltransferase, EC 2.3.1.51
   1-isoheptadecanoyl-sn-glycerol 3-phosphate (15-methyl-hexadecanoyl, iso-C17) + fa11coa, Iso-C17:0 CoA Isoheptadecanoyl-CoA -> CoA + 1,2-diisoheptadecanoyl-sn-glycerol 3-phosphate (15-methyl-hexadecanoyl, iso-C17)  (cytosol)
   Genes: Bacteroides_fragilis_BOB25__.RAST.CDS.3481 or Bacteroides_fragilis_BOB25__.RAST.CDS.2909

50. isoheptadecanoyl-phosphatidate cytidylyltransferase, EC 2.7.7.41
   CTP + H+ + 1,2-diisoheptadecanoyl-sn-glycerol 3-phosphate (15-methyl-hexadecanoyl, iso-C17) -> CDP-1,2-diisoheptadecanoylglycerol (15-methyl-hexadecanoyl, iso-C17) + Diphosphate  (cytosol)
   Genes: Bacteroides_fragilis_BOB25__.RAST.CDS.3482 or Bacteroides_fragilis_BOB25__.RAST.CDS.695

51. isoheptadecanoyl-CDPdiacylglycerolsn-glycerol-3-phosphate 3-phosphatidyltransferase, EC 2.7.8.5
   CDP-1,2-diisoheptadecanoylglycerol (15-methyl-hexadecanoyl, iso-C17) + Glycerol 3-phosphate -> CMP + H+ + Phosphatidylglycerophosphate (15-methyl-hexadecanoyl, iso-C17)  (cytosol)
   Genes: Bacteroides_fragilis_BOB25__.RAST.CDS.3483

52. isoheptadecanoyl-Phosphatidylglycerophosphate phosphohydrolase, EC 3.1.3.27
   H2O + Phosphatidylglycerophosphate (15-methyl-hexadecanoyl, iso-C17) -> Phosphatidylglycerol (15-methyl-hexadecanoyl, iso-C17) + phosphate  (cytosol)

53. isoheptadecanoyl-CDPdiacylglycerol-serine O-phosphatidyltransferase, EC 2.7.8.8
   CDP-1,2-diisoheptadecanoylglycerol (15-methyl-hexadecanoyl, iso-C17) + L-serine -> CMP + H+ + Phosphatidylserine (15-methyl-hexadecanoyl, iso-C17)  (cytosol)
   Genes: Bacteroides_fragilis_BOB25__.RAST.CDS.613

54. isoheptadecanoyl-phosphatidylserine decarboxylase, EC 4.1.1.65
   H+ + Phosphatidylserine (15-methyl-hexadecanoyl, iso-C17) -> CO2 + Phosphatidylethanolamine (15-methyl-hexadecanoyl, iso-C17)  (cytosol)
   Genes: Bacteroides_fragilis_BOB25__.RAST.CDS.614

55. isoheptadecanoyl-glycerol-3-phosphate O-acyltransferase, EC 2.3.1.15
   Glycerol 3-phosphate + fa11coa, Iso-C17:0 CoA Isoheptadecanoyl-CoA -> 1-isoheptadecanoyl-sn-glycerol 3-phosphate (15-methyl-hexadecanoyl, iso-C17) + CoA  (cytosol)

56. isohexadecanoyl-1-acylglycerol-3-phosphate O-acyltransferase, EC 2.3.1.51
   1-isohexadecanoyl-sn-glycerol 3-phosphate (14-methyl-pentadecanoyl, iso-C16) + fa6coa,Iso-C16:0 CoA Isohexadecanoyl-CoA -> CoA + H+ + 1,2-diisohexadecanoyl-sn-glycerol 3-phosphate (14-methyl-pentadecanoyl, iso-C16)  (cytosol)
   Genes: Bacteroides_fragilis_BOB25__.RAST.CDS.2909 or Bacteroides_fragilis_BOB25__.RAST.CDS.3481

57. isohexadecanoyl-phosphatidate cytidylyltransferase, EC 2.7.7.41
   CTP + H+ + 1,2-diisohexadecanoyl-sn-glycerol 3-phosphate (14-methyl-pentadecanoyl, iso-C16) -> CDP-1,2-diisohexadecanoylglycerol (14-methyl-pentadecanoyl, iso-C16) + Diphosphate  (cytosol)
   Genes: Bacteroides_fragilis_BOB25__.RAST.CDS.3482 or Bacteroides_fragilis_BOB25__.RAST.CDS.695

58. isohexadecanoyl-CDPdiacylglycerolsn-glycerol-3-phosphate 3-phosphatidyltransferase, EC 2.7.8.5
   CDP-1,2-diisohexadecanoylglycerol (14-methyl-pentadecanoyl, iso-C16) + Glycerol 3-phosphate -> CMP + H+ + Phosphatidylglycerophosphate (14-methylpentadecanoyl, iso-C16)  (cytosol)
   Genes: Bacteroides_fragilis_BOB25__.RAST.CDS.3483

59. isohexadecanoyl-CDPdiacylglycerol-serine O-phosphatidyltransferase, EC 2.7.8.8
   CDP-1,2-diisohexadecanoylglycerol (14-methyl-pentadecanoyl, iso-C16) + L-serine -> CMP + H+ + Phosphatidylserine (14-methyl-pentadecanoyl, iso-C16)  (cytosol)
   Genes: Bacteroides_fragilis_BOB25__.RAST.CDS.613

60. isohexadecanoyl-phosphatidylserine decarboxylase, EC 4.1.1.65
   H+ + Phosphatidylserine (14-methyl-pentadecanoyl, iso-C16) -> CO2 + Phosphatidylethanolamine (14-methyl-pentadecanoyl, iso-C16)  (cytosol)
   Genes: Bacteroides_fragilis_BOB25__.RAST.CDS.614

61. anteisopentadecanoyl-1-acylglycerol-3-phosphate O-acyltransferase, EC 2.3.1.51
   1-anteisopentadecanoyl-sn-glycerol 3-phosphate (12-methyl-tetradecanoyl, anteiso-C15) + fa4coa,Anteiso-C15:0 CoA Anteisopentadecanoyl-CoA -> CoA + H+ + 1,2-dianteisopentadecanoyl-sn-glycerol 3-phosphate (12-methyl-tetradecanoyl, anteiso-C15)  (cytosol)
   Genes: Bacteroides_fragilis_BOB25__.RAST.CDS.2909 or Bacteroides_fragilis_BOB25__.RAST.CDS.3481

62. anteisopentadecanoyl-phosphatidate cytidylyltransferase, EC 2.7.7.41
   CTP + H+ + 1,2-dianteisopentadecanoyl-sn-glycerol 3-phosphate (12-methyl-tetradecanoyl, anteiso-C15) -> CDP-1,2-dianteisopentadecanoylglycerol (12-methyl-tetradecanoyl, anteiso-C15) + Diphosphate  (cytosol)
   Genes: Bacteroides_fragilis_BOB25__.RAST.CDS.695 or Bacteroides_fragilis_BOB25__.RAST.CDS.3482

63. anteisopentadecanoyl-CDPdiacylglycerolsn-glycerol-3-phosphate 3-phosphatidyltransferase, EC 2.7.8.5
   CDP-1,2-dianteisopentadecanoylglycerol (12-methyl-tetradecanoyl, anteiso-C15) + Glycerol 3-phosphate -> CMP + H+ + Phosphatidylglycerophosphate (12-methyl-tetradecanoyl, anteiso-C15)  (cytosol)
   Genes: Bacteroides_fragilis_BOB25__.RAST.CDS.3483

64. anteisopentadecanoyl-CDPdiacylglycerol-serine O-phosphatidyltransferase, EC 2.7.8.8
   CDP-1,2-dianteisopentadecanoylglycerol (12-methyl-tetradecanoyl, anteiso-C15) + L-serine -> CMP + H+ + Phosphatidylserine (12-methyl-tetradecanoyl, anteiso-C15)  (cytosol)
   Genes: Bacteroides_fragilis_BOB25__.RAST.CDS.613

65. anteisopentadecanoyl-phosphatidylserine decarboxylase, EC 4.1.1.65
   H+ + Phosphatidylserine (12-methyl-tetradecanoyl, anteiso-C15) -> CO2 + Phosphatidylethanolamine (12-methyl-tetradecanoyl, anteiso-C15)  (cytosol)
   Genes: Bacteroides_fragilis_BOB25__.RAST.CDS.614

66. anteisoheptadecanoyl-1-acylglycerol-3-phosphate O-acyltransferase, EC 2.3.1.51
   1-anteisoheptadecanoyl-sn-glycerol 3-phosphate (14-methyl-hexadecanoyl, anteiso-C17) + fa12coa,Anteiso-C17:0 CoA Anteisoheptadecanoyl-CoA -> CoA + 1,2-dianteisoheptadecanoyl-sn-glycerol 3-phosphate (14-methyl-hexadecanoyl, anteiso-C17)  (cytosol)
   Genes: Bacteroides_fragilis_BOB25__.RAST.CDS.3481 or Bacteroides_fragilis_BOB25__.RAST.CDS.2909

67. anteisoheptadecanoyl-phosphatidate cytidylyltransferase, EC 2.7.7.41
   CTP + H+ + 1,2-dianteisoheptadecanoyl-sn-glycerol 3-phosphate (14-methyl-hexadecanoyl, anteiso-C17) -> CDP-1,2-dianteisoheptadecanoylglycerol (14-methyl-hexadecanoyl, anteiso-C17) + Diphosphate  (cytosol)
   Genes: Bacteroides_fragilis_BOB25__.RAST.CDS.3482 or Bacteroides_fragilis_BOB25__.RAST.CDS.695

68. anteisoheptadecanoyl-CDPdiacylglycerolsn-glycerol-3-phosphate 3-phosphatidyltransferase, EC 2.7.8.5
   CDP-1,2-dianteisoheptadecanoylglycerol (14-methyl-hexadecanoyl, anteiso-C17) + Glycerol 3-phosphate -> CMP + H+ + Phosphatidylglycerophosphate (14-methyl-hexadecanoyl, anteiso-C17)  (cytosol)
   Genes: Bacteroides_fragilis_BOB25__.RAST.CDS.3483

69. anteisoheptadecanoyl-Phosphatidylglycerophosphate phosphohydrolase, EC 3.1.3.27
   H2O + Phosphatidylglycerophosphate (14-methyl-hexadecanoyl, anteiso-C17) -> Phosphatidylglycerol (14-methyl-hexadecanoyl, anteiso-C17) + phosphate  (cytosol)

70. anteisoheptadecanoyl-CDPdiacylglycerol-serine O-phosphatidyltransferase, EC 2.7.8.8
   CDP-1,2-dianteisoheptadecanoylglycerol (14-methyl-hexadecanoyl, anteiso-C17) + L-serine -> CMP + H+ + Phosphatidylserine (14-methyl-hexadecanoyl, anteiso-C17)  (cytosol)
   Genes: Bacteroides_fragilis_BOB25__.RAST.CDS.613

71. anteisoheptadecanoyl-phosphatidylserine decarboxylase, EC 4.1.1.65
   H+ + Phosphatidylserine (14-methyl-hexadecanoyl, anteiso-C17) -> CO2 + Phosphatidylethanolamine (14-methyl-hexadecanoyl, anteiso-C17)  (cytosol)
   Genes: Bacteroides_fragilis_BOB25__.RAST.CDS.614

72. anteisoheptadecanoyl-glycerol-3-phosphate O-acyltransferase, EC 2.3.1.15
   fa12coa,Anteiso-C17:0 CoA Anteisoheptadecanoyl-CoA + Glycerol 3-phosphate -> 1-anteisoheptadecanoyl-sn-glycerol 3-phosphate (14-methyl-hexadecanoyl, anteiso-C17) + CoA  (cytosol)

73. CDP-diacylglycerol synthetase (n-C12:0), EC 2.7.7.41
   CTP + H+ + 1,2-didodecanoyl-sn-glycerol 3-phosphate -> CDP-1,2-didodecanoylglycerol + Diphosphate  (cytosol)
   Genes: Bacteroides_fragilis_BOB25__.RAST.CDS.695 or Bacteroides_fragilis_BOB25__.RAST.CDS.3482

74. Phosphatidylglycerol synthase (n-C12:0), EC 2.7.8.5
   CDP-1,2-didodecanoylglycerol + Glycerol 3-phosphate -> CMP + H+ + Phosphatidylglycerophosphate (didodecanoyl, n-C12:0)  (cytosol)
   Genes: Bacteroides_fragilis_BOB25__.RAST.CDS.3483

75. Phosphatidylserine syntase (n-C12:0), EC 2.7.8.8
   CDP-1,2-didodecanoylglycerol + L-serine -> CMP + H+ + phosphatidylserine (didodecanoyl, n-C12:0)  (cytosol)
   Genes: Bacteroides_fragilis_BOB25__.RAST.CDS.613

76. Phosphatidylserine decarboxylase (n-C12:0), EC 4.1.1.65
   H+ + phosphatidylserine (didodecanoyl, n-C12:0) -> CO2 + phosphatidylethanolamine (didodecanoyl, n-C12:0)  (cytosol)
   Genes: Bacteroides_fragilis_BOB25__.RAST.CDS.614

77. 1-tetradecanoyl-sn-glycerol 3-phosphate O-acyltransferase (n-C14:0), EC 2.3.1.51
   1-tetradecanoyl-sn-glycerol 3-phosphate + Myristoyl-ACP (n-C14:0ACP) -> acyl carrier protein + 1,2-ditetradecanoyl-sn-glycerol 3-phosphate  (cytosol)
   Genes: Bacteroides_fragilis_BOB25__.RAST.CDS.2909 or Bacteroides_fragilis_BOB25__.RAST.CDS.3481

78. 1-tetradec-7-enoyl-sn-glycerol 3-phosphate O-acyltransferase (n-C14:1), EC 2.3.1.51
   1-tetradec-7-enoyl-sn-glycerol 3-phosphate + cis-tetradec-7-enoyl-[acyl-carrier protein] (n-C14:1) -> acyl carrier protein + 1,2-ditetradec-7-enoyl-sn-glycerol 3-phosphate  (cytosol)
   Genes: Bacteroides_fragilis_BOB25__.RAST.CDS.3481 or Bacteroides_fragilis_BOB25__.RAST.CDS.2909

79. CDP-diacylglycerol synthetase (n-C14:1), EC 2.7.7.41
   CTP + H+ + 1,2-ditetradec-7-enoyl-sn-glycerol 3-phosphate -> CDP-1,2-ditetradec-7-enoylglycerol + Diphosphate  (cytosol)
   Genes: Bacteroides_fragilis_BOB25__.RAST.CDS.3482 or Bacteroides_fragilis_BOB25__.RAST.CDS.695

80. Phosphatidylglycerol synthase (n-C14:1), EC 2.7.8.5
   CDP-1,2-ditetradec-7-enoylglycerol + Glycerol 3-phosphate -> CMP + H+ + Phosphatidylglycerophosphate (ditetradec-7-enoyl, n-C14:1)  (cytosol)
   Genes: Bacteroides_fragilis_BOB25__.RAST.CDS.3483

81. Phosphatidylserine syntase (n-C14:1), EC 2.7.8.8
   CDP-1,2-ditetradec-7-enoylglycerol + L-serine -> CMP + H+ + phosphatidylserine (ditetradec-7-enoyl, n-C14:1)  (cytosol)
   Genes: Bacteroides_fragilis_BOB25__.RAST.CDS.613

82. Phosphatidylserine decarboxylase (n-C14:1), EC 4.1.1.65
   H+ + phosphatidylserine (ditetradec-7-enoyl, n-C14:1) -> CO2 + phosphatidylethanolamine (ditetradec-7-enoyl, n-C14:1)  (cytosol)
   Genes: Bacteroides_fragilis_BOB25__.RAST.CDS.614

83. 1-hexadecanoyl-sn-glycerol 3-phosphate O-acyltransferase (n-C16:0), EC 2.3.1.51
   1-hexadecanoyl-sn-glycerol 3-phosphate + Palmitoyl-ACP (n-C16:0ACP) -> acyl carrier protein + 1,2-dihexadecanoyl-sn-glycerol 3-phosphate  (cytosol)
   Genes: Bacteroides_fragilis_BOB25__.RAST.CDS.3481 or Bacteroides_fragilis_BOB25__.RAST.CDS.2909

84. 1-hexadec-7-enoyl-sn-glycerol 3-phosphate O-acyltransferase (n-C16:1), EC 2.3.1.51
   1-hexadec-9-enoyl-sn-glycerol 3-phosphate + cis-hexadec-9-enoyl-[acyl-carrier protein] (n-C16:1) -> acyl carrier protein + 1,2-dihexadec-9-enoyl-sn-glycerol 3-phosphate  (cytosol)
   Genes: Bacteroides_fragilis_BOB25__.RAST.CDS.3481 or Bacteroides_fragilis_BOB25__.RAST.CDS.2909

85. CDP-diacylglycerol synthetase (n-C16:1), EC 2.7.7.41
   CTP + H+ + 1,2-dihexadec-9-enoyl-sn-glycerol 3-phosphate -> CDP-1,2-dihexadec-9-enoylglycerol + Diphosphate  (cytosol)
   Genes: Bacteroides_fragilis_BOB25__.RAST.CDS.695 or Bacteroides_fragilis_BOB25__.RAST.CDS.3482

86. Phosphatidylglycerol synthase (n-C16:1), EC 2.7.8.5
   CDP-1,2-dihexadec-9-enoylglycerol + Glycerol 3-phosphate -> CMP + H+ + Phosphatidylglycerophosphate (dihexadec-9-enoyl, n-C16:1)  (cytosol)
   Genes: Bacteroides_fragilis_BOB25__.RAST.CDS.3483

87. Phosphatidylserine syntase (n-C16:1), EC 2.7.8.8
   CDP-1,2-dihexadec-9-enoylglycerol + L-serine -> CMP + H+ + phosphatidylserine (dihexadec-9-enoyl, n-C16:1)  (cytosol)
   Genes: Bacteroides_fragilis_BOB25__.RAST.CDS.613

88. Phosphatidylserine decarboxylase (n-C16:1), EC 4.1.1.65
   H+ + phosphatidylserine (dihexadec-9-enoyl, n-C16:1) -> CO2 + phosphatidylethanolamine (dihexadec-9enoyl, n-C16:1)  (cytosol)
   Genes: Bacteroides_fragilis_BOB25__.RAST.CDS.614

89. 1-octadec-7-enoyl-sn-glycerol 3-phosphate O-acyltransferase (n-C18:1), EC 2.3.1.51
   1-octadec-11-enoyl-sn-glycerol 3-phosphate + cis-octadec-11-enoyl-[acyl-carrier protein] (n-C18:1) -> acyl carrier protein + 1,2-dioctadec-11-enoyl-sn-glycerol 3-phosphate  (cytosol)
   Genes: Bacteroides_fragilis_BOB25__.RAST.CDS.2909 or Bacteroides_fragilis_BOB25__.RAST.CDS.3481

90. CDP-diacylglycerol synthetase (n-C18:1), EC 2.7.7.41
   CTP + H+ + 1,2-dioctadec-11-enoyl-sn-glycerol 3-phosphate -> CDP-1,2-dioctadec-11-enoylglycerol + Diphosphate  (cytosol)
   Genes: Bacteroides_fragilis_BOB25__.RAST.CDS.695 or Bacteroides_fragilis_BOB25__.RAST.CDS.3482

91. Phosphatidylglycerol synthase (n-C18:1), EC 2.7.8.5
   CDP-1,2-dioctadec-11-enoylglycerol + Glycerol 3-phosphate -> CMP + H+ + Phosphatidylglycerophosphate (dioctadec-11-enoyl, n-C18:1)  (cytosol)
   Genes: Bacteroides_fragilis_BOB25__.RAST.CDS.3483

92. Phosphatidylserine syntase (n-C18:1), EC 2.7.8.8
   CDP-1,2-dioctadec-11-enoylglycerol + L-serine -> CMP + H+ + phosphatidylserine (dioctadec-11-enoyl, n-C18:1)  (cytosol)
   Genes: Bacteroides_fragilis_BOB25__.RAST.CDS.613

93. Phosphatidylserine decarboxylase (n-C18:1), EC 4.1.1.65
   H+ + phosphatidylserine (dioctadec-11-enoyl, n-C18:1) -> CO2 + phosphatidylethanolamine (dioctadec-11-enoyl, n-C18:1)  (cytosol)
   Genes: Bacteroides_fragilis_BOB25__.RAST.CDS.614

94. diacylglycerol kinase (n-C12:0), EC 2.7.1.107
   1,2-Diacyl-sn-glycerol (didodecanoyl, n-C12:0) + ATP -> ADP + H+ + 1,2-didodecanoyl-sn-glycerol 3-phosphate  (cytosol)
   Genes: Bacteroides_fragilis_BOB25__.RAST.CDS.2026

95. diacylglycerol kinase (n-C14:0), EC 2.7.1.107
   1,2-Diacyl-sn-glycerol (ditetradecanoyl, n-C14:0) + ATP -> ADP + H+ + 1,2-ditetradecanoyl-sn-glycerol 3-phosphate  (cytosol)
   Genes: Bacteroides_fragilis_BOB25__.RAST.CDS.2026

96. diacylglycerol kinase (n-C14:1), EC 2.7.1.107
   1,2-Diacyl-sn-glycerol (ditetradec-7-enoyl, n-C14:1) + ATP -> ADP + H+ + 1,2-ditetradec-7-enoyl-sn-glycerol 3-phosphate  (cytosol)
   Genes: Bacteroides_fragilis_BOB25__.RAST.CDS.2026

97. diacylglycerol kinase (n-C16:0), EC 2.7.1.107
   1,2-Diacyl-sn-glycerol (dihexadecanoyl, n-C16:0) + ATP -> ADP + H+ + 1,2-dihexadecanoyl-sn-glycerol 3-phosphate  (cytosol)
   Genes: Bacteroides_fragilis_BOB25__.RAST.CDS.2026

98. diacylglycerol kinase (n-C16:1), EC 2.7.1.107
   1,2-Diacyl-sn-glycerol (dihexadec-9-enoyl, n-C16:1) + ATP -> ADP + H+ + 1,2-dihexadec-9-enoyl-sn-glycerol 3-phosphate  (cytosol)
   Genes: Bacteroides_fragilis_BOB25__.RAST.CDS.2026

99. diacylglycerol kinase (n-C18:0), EC 2.7.1.107
   1,2-Diacyl-sn-glycerol (dioctadecanoyl, n-C18:0) + ATP -> ADP + H+ + 1,2-dioctadecanoyl-sn-glycerol 3-phosphate  (cytosol)
   Genes: Bacteroides_fragilis_BOB25__.RAST.CDS.2026

100. diacylglycerol kinase (n-C18:1), EC 2.7.1.107
   1,2-Diacyl-sn-glycerol (dioctadec-11-enoyl, n-C18:1) + ATP -> ADP + H+ + 1,2-dioctadec-11-enoyl-sn-glycerol 3-phosphate  (cytosol)
   Genes: Bacteroides_fragilis_BOB25__.RAST.CDS.2026

101. Glycerophosphodiester Phosphodiesterase (Glycerophosphocholine), EC 3.1.4.2, 3.1.4.46
   sn-Glycero-3-phosphocholine + H2O -> Choline + Glycerol 3-phosphate + H+  (cytosol)
   Genes: Bacteroides_fragilis_BOB25__.RAST.CDS.2569 or Bacteroides_fragilis_BOB25__.RAST.CDS.4443

102. glycerol-3-phosphate acyltransferase (C18:0), EC 2.3.1.15
   Glycerol 3-phosphate + Octadecanoyl-ACP (n-C18:0ACP) -> 1-octadecanoyl-sn-glycerol 3-phosphate + acyl carrier protein  (cytosol)

103. 1-octadecanoyl-sn-glycerol 3-phosphate O-acyltransferase (n-C18:0), EC 2.3.1.51
   1-octadecanoyl-sn-glycerol 3-phosphate + Octadecanoyl-ACP (n-C18:0ACP) -> acyl carrier protein + 1,2-dioctadecanoyl-sn-glycerol 3-phosphate  (cytosol)
   Genes: Bacteroides_fragilis_BOB25__.RAST.CDS.3481 or Bacteroides_fragilis_BOB25__.RAST.CDS.2909

104. Glycerol-3-Phosphate Dehydrogenase (NAD), EC 1.1.1.94
   Glycerol 3-phosphate + NAD+ <-> Dihydroxyacetone phosphate + H+ + NADH  (cytosol)
   Genes: Bacteroides_fragilis_BOB25__.RAST.CDS.3704

105. Alkaline Phosphatase, EC 3.1.3.1
   Dihydroxyacetone phosphate + H2O -> glycerone + phosphate  (cytosol)
   Genes: Bacteroides_fragilis_BOB25__.RAST.CDS.987 or Bacteroides_fragilis_BOB25__.RAST.CDS.1613 or Bacteroides_fragilis_BOB25__.RAST.CDS.359

106. glycerol-3-phosphate dehydrogenase (NADP), EC 1.1.1.94
   Glycerol 3-phosphate + NADP+ -> Dihydroxyacetone phosphate + H+ + NADPH  (cytosol)
   Genes: Bacteroides_fragilis_BOB25__.RAST.CDS.3704

107. Glycerophosphodiester phosphodiesterase (Glycerophosphoethanolamine), EC 3.1.4.46
   sn-Glycero-3-phosphoethanolamine + H2O -> Ethanolamine + Glycerol 3-phosphate + H+  (cytosol)
   Genes: Bacteroides_fragilis_BOB25__.RAST.CDS.2569 or Bacteroides_fragilis_BOB25__.RAST.CDS.4443

108. Glycerophosphodiester phosphodiesterase (Glycerophosphoglycerol), EC 3.1.4.46
   Glycerophosphoglycerol + H2O -> Glycerol 3-phosphate + Glycerol + H+  (cytosol)
   Genes: Bacteroides_fragilis_BOB25__.RAST.CDS.2569 or Bacteroides_fragilis_BOB25__.RAST.CDS.4443

109. anteisoheptadecanoyl-Diacylglycerol kinase, EC 2.7.1.107
   1,2-Dianteisoheptadecanoyl-sn-glycerol + ATP -> ADP + H+ + 1,2-dianteisoheptadecanoyl-sn-glycerol 3-phosphate (14-methyl-hexadecanoyl, anteiso-C17)  (cytosol)
   Genes: Bacteroides_fragilis_BOB25__.RAST.CDS.2026

110. anteisopentadecanoyl-Diacylglycerol kinase, EC 2.7.1.107
   1,2-Dianteisopentadecanoyl-sn-glycerol + ATP -> ADP + H+ + 1,2-dianteisopentadecanoyl-sn-glycerol 3-phosphate (12-methyl-tetradecanoyl, anteiso-C15)  (cytosol)
   Genes: Bacteroides_fragilis_BOB25__.RAST.CDS.2026

111. isoheptadecanoyl-Diacylglycerol kinase, EC 2.7.1.107
   1,2-Diisoheptadecanoyl-sn-glycerol + ATP -> ADP + H+ + 1,2-diisoheptadecanoyl-sn-glycerol 3-phosphate (15-methyl-hexadecanoyl, iso-C17)  (cytosol)
   Genes: Bacteroides_fragilis_BOB25__.RAST.CDS.2026

112. isohexadecanoyl-Diacylglycerol kinase, EC 2.7.1.107
   1,2-Diisohexadecanoyl-sn-glycerol + ATP -> ADP + H+ + 1,2-diisohexadecanoyl-sn-glycerol 3-phosphate (14-methyl-pentadecanoyl, iso-C16)  (cytosol)
   Genes: Bacteroides_fragilis_BOB25__.RAST.CDS.2026

113. isopentadecanoyl-Diacylglycerol kinase, EC 2.7.1.107
   1,2-Diisopentadecanoyl-sn-glycerol + ATP -> ADP + H+ + 1,2-diisopentadecanoyl-sn-glycerol 3-phosphate (13-methyl-tetradecanoyl, iso-C15)  (cytosol)
   Genes: Bacteroides_fragilis_BOB25__.RAST.CDS.2026

114. isotetradecanoyl-Diacylglycerol kinase, EC 2.7.1.107
   1,2-Diisotetradecanoyl-sn-glycerol + ATP -> ADP + H+ + 1,2-diisotetradecanoyl-sn-glycerol 3-phosphate (12-methyl-tridecanoyl, iso-C14)  (cytosol)
   Genes: Bacteroides_fragilis_BOB25__.RAST.CDS.2026

Genes: Bacteroides_fragilis_BOB25__.RAST.CDS.2122, Bacteroides_fragilis_BOB25__.RAST.CDS.2909, Bacteroides_fragilis_BOB25__.RAST.CDS.3481, Bacteroides_fragilis_BOB25__.RAST.CDS.987, Bacteroides_fragilis_BOB25__.RAST.CDS.1613, Bacteroides_fragilis_BOB25__.RAST.CDS.359, Bacteroides_fragilis_BOB25__.RAST.CDS.669, Bacteroides_fragilis_BOB25__.RAST.CDS.3624, Bacteroides_fragilis_BOB25__.RAST.CDS.2026, Bacteroides_fragilis_BOB25__.RAST.CDS.695, Bacteroides_fragilis_BOB25__.RAST.CDS.3482, Bacteroides_fragilis_BOB25__.RAST.CDS.3704, Bacteroides_fragilis_BOB25__.RAST.CDS.2569, Bacteroides_fragilis_BOB25__.RAST.CDS.4443, Bacteroides_fragilis_BOB25__.RAST.CDS.3483, Bacteroides_fragilis_BOB25__.RAST.CDS.614, Bacteroides_fragilis_BOB25__.RAST.CDS.613

Subsystem: Glycerophospholipid metabolism